N(7)-methylguanine-tRNA biosynthesis in Mycobacterium europaeum

Class: tRNA modification. Proteins placed by automatic annotation (unreviewed entries).

Member: tRNA (guanine(46)-N(7))-methyltransferase (EC 2.1.1.33). Genes: trmB (BN000_01772, A0A0U1D5X7)
  guanosine(46) in tRNA + S-adenosyl-L-methionine = N(7)-methylguanosine(46) in tRNA + S-adenosyl-L-homocysteine [RHEA:42708]
